A KEGG organism pathway
Organism: Candidatus Thiocaldithrix dubininis (Prokaryotes > Bacteria > other Gammaproteobacteria > Thiocaldithrix)
Projected from a reference pathway through KEGG orthologs, so not all of it need apply to this organism.

Interactions and regulation (reference wiring, genes placed by orthology):
* Key: -> activation, -| inhibition, => induced expression, =| repressed expression, --- binding, -+- dissociation, ..> indirect effect, -/- lost interaction, ... state change.
* QJT80_08005 [qseC] -> QJT80_08000 [qseB]; QJT80_08015 [kdpE]/QJT80_14110 [kdpE] (phosphorylation)

Genes:
* hfq (QJT80_13785): RNA chaperone Hfq [K03666]
* trpE (QJT80_05950): anthranilate synthase component I [K01657; EC 4.1.3.27]
* QJT80_05945: aminodeoxychorismate/anthranilate synthase component II [K01658; EC 4.1.3.27]
* aroG (QJT80_06350): 3-deoxy-7-phosphoheptulonate synthase AroG [K01626; EC 2.5.1.54]
* QJT80_08005: sensor histidine kinase N-terminal domain-containing protein [K07645; EC 2.7.13.3]
* QJT80_08000: response regulator [K07666]
* QJT80_08015: response regulator [K07667]
* QJT80_14110: response regulator [K07667]
* QJT80_02925: AMP-binding protein [K01897; EC 6.2.1.3]
* ribD (QJT80_09050): bifunctional diaminohydroxyphosphoribosylaminopyrimidine deaminase/5-amino-6-(5-phosphoribosylamino)uracil reductase RibD [K11752; EC 3.5.4.26, 1.1.1.193]
* QJT80_03390: peptide-binding protein [K02035]
* QJT80_12490: ABC transporter permease [K02034]
* yidC (QJT80_00020): membrane protein insertase YidC [K03217]
* QJT80_03005: S8 family serine peptidase [K14645; EC 3.4.21.-]
* QJT80_03010: S8 family serine peptidase [K14645; EC 3.4.21.-]
* QJT80_04925: S8 family serine peptidase [K14645; EC 3.4.21.-]
* QJT80_14590: S8 family serine peptidase [K14645; EC 3.4.21.-]
* secE (QJT80_13695): preprotein translocase subunit SecE [K03073]
* secG (QJT80_11265): preprotein translocase subunit SecG [K03075]
* secY (QJT80_13530): preprotein translocase subunit SecY [K03076]
* yajC (QJT80_09470): preprotein translocase subunit YajC [K03210]
* secA (QJT80_01650): preprotein translocase subunit SecA [K03070; EC 7.4.2.8]
* ftsY (QJT80_12470): signal recognition particle-docking protein FtsY [K03110]
* secB (QJT80_02190): protein-export chaperone SecB [K03071]
* ffh (QJT80_01685): signal recognition particle protein [K03106; EC 3.6.5.4]

The pathway described above: Quorum sensing - Candidatus Thiocaldithrix dubininis
KEGG pathway tdu02024
Class: Cellular Processes > Cellular community - prokaryotes
